Path2Models BMID000000142483: Lysine degradation
Organism: Torulaspora delbrueckii
15 reactions and 14 genes.
The model assigns no subsystems; reactions are grouped by the KEGG pathway of their KEGG reaction, so a group may be only a fragment of its pathway. Arrows are two-way because the pipeline did not curate directions.

reaction | equation | compartment | EC | gene rule | PMID
Acetyl-CoA:acetyl-CoA C-acetyltransferase | CoA + acetoacetyl-CoA(4-) ⇌ 2 acetyl-CoA(4-) | intracellular | 2.3.1.16, 2.3.1.9 | ERG10 | -
N6-(L-1,3-Dicarboxypropyl)-L-lysine:NADP+ oxidoreductase | H2O + L-saccharopine + NADP(+) ⇌ H(+) + allysine zwitterion + NADPH + L-glutamate | intracellular | 1.5.1.10, 1.5.1.9 | LYS9 | -
L-2-Aminoadipate-6-semialdehyde:NAD+ 6-oxidoreductase | H2O + allysine zwitterion + NAD(+) ⇌ 2 H(+) + NADH(2-) + L-2-aminoadipate | intracellular | 1.2.1.-, 1.2.1.31 | LYS2 | -
L-2-aminoadipate:2-oxoglutarate aminotransferase | 2-oxoglutarate + L-2-aminoadipate ⇌ 2-oxoadipate(2-) + L-glutamate | intracellular | 2.6.1.39 | ARO8 | -
2-Oxoadipate:lipoamde 2-oxidoreductase(decarboxylating and acceptor-succinylating) | 2 H(+) + 2-oxoadipate(2-) + Enzyme N6-(lipoyl)lysine ⇌ CO(2) + [Dihydrolipoyllysine-residue succinyltransferase] S-glutaryldihydrolipoyllysine | intracellular | 1.2.4.2 | KGD1 | -
Glutaryl-CoA:dihydrolipoamide S-succinyltransferase | dihydrolipoylprotein + glutaryl-CoA(5-) ⇌ CoA + [Dihydrolipoyllysine-residue succinyltransferase] S-glutaryldihydrolipoyllysine | intracellular | 2.3.1.61 | KGD2 | -
N6-(L-1,3-Dicarboxypropyl)-L-lysine:NAD+ oxidoreductase | H2O + L-saccharopine + NAD(+) ⇌ H(+) + NADH(2-) + allysine zwitterion + L-glutamate | intracellular | 1.5.1.9 | LYS9 | -
L-2-Aminoadipate-6-semialdehyde:NADP+ 6-oxidoreductase | H2O + allysine zwitterion + NADP(+) ⇌ 2 H(+) + L-2-aminoadipate + NADPH | intracellular | 1.2.1.31 | LYS2 | -
N6-(L-1,3-Dicarboxypropyl)-L-lysine:NAD+ oxidoreductase (L-lysine-forming) | H2O + L-saccharopine + NAD(+) ⇌ H(+) + NADH(2-) + 2-oxoglutarate + L-lysinium(1+) | intracellular | 1.5.1.7 | LYS1 | -
N6-(L-1,3-Dicarboxypropyl)-L-lysine:NADP+ oxidoreductase (L-lysine-forming) | H2O + L-saccharopine + NADP(+) ⇌ H(+) + 2-oxoglutarate + NADPH + L-lysinium(1+) | intracellular | 1.5.1.7, 1.5.1.8 | LYS1 | -
4-Trimethylammoniobutanal:NAD+ 1-oxidoreductase | H2O + NAD(+) + 4-trimethylammoniobutanal ⇌ 2 H(+) + NADH(2-) + 4-(trimethylammonio)butanoate | intracellular | 1.2.1.3, 1.2.1.47 | ALD6 or ALD5 or ALD4 | -
Butanoyl-CoA:(acceptor) 2,3-oxidoreductase | H(+) + NADH(2-) + crotonoyl-CoA(4-) ⇌ butanoyl-CoA + NAD(+) | intracellular | 1.3.1.44, 1.3.8.1, 1.3.99.2 | POX1 | -
S-adenosyl-L-methionine:cytochrome-c-L-lysine N6-methyltransferase | S-adenosyl-L-homocysteine + Protein N6,N6,N6-trimethyl-L-lysine ⇌ S-adenosyl-L-methionine + protein N6,N6-dimethyl-L-lysine | intracellular | 2.1.1.43, 2.1.1.59, 2.1.1.60 | DOT1 or SET1 or SET2 | -
S-adenosyl-L-methionine:cytochrome-c-L-lysine N6-methyltransferase | S-adenosyl-L-homocysteine + protein N6,N6-dimethyl-L-lysine ⇌ S-adenosyl-L-methionine + Protein N6-methyl-L-lysine | intracellular | 2.1.1.43, 2.1.1.59, 2.1.1.60 | DOT1 or SET1 or SET2 | -
R03875 | H(+) + S-adenosyl-L-homocysteine + Protein N6-methyl-L-lysine ⇌ S-adenosyl-L-methionine + Protein lysine | intracellular | 2.1.1.43, 2.1.1.59, 2.1.1.60 | DOT1 or SET1 or SET2 | -